Organism: Peromyscus maniculatus bairdii. Proteins placed by automatic annotation (unreviewed entries).

Sub-pathway: (S)-3-hydroxy-3-methylglutaryl-CoA from 3-isovaleryl-CoA
Step 1 of 3: isovaleryl-CoA dehydrogenase (EC 1.3.8.4); short-chain acyl-CoA dehydrogenase (EC 1.3.8.1). Genes: Ivd (A0A6I9L8Q0)
  3-methylbutanoyl-CoA + oxidized [electron-transfer flavoprotein] + H(+) = 3-methylbut-2-enoyl-CoA + reduced [electron-transfer flavoprotein] [RHEA:12276]
  hexanoyl-CoA + oxidized [electron-transfer flavoprotein] + H(+) = (2E)-hexenoyl-CoA + reduced [electron-transfer flavoprotein] [RHEA:43464]
  butanoyl-CoA + oxidized [electron-transfer flavoprotein] + H(+) = (2E)-butenoyl-CoA + reduced [electron-transfer flavoprotein] [RHEA:24004]
  pentanoyl-CoA + oxidized [electron-transfer flavoprotein] + H(+) = (2E)-pentenoyl-CoA + reduced [electron-transfer flavoprotein] [RHEA:43456]
Step 2 of 3: methylcrotonoyl-CoA carboxylase (EC 6.4.1.4). Genes: Mccc2 (A0A6I9MCT4)
  3-methylbut-2-enoyl-CoA + hydrogencarbonate + ATP = 3-methyl-(2E)-glutaconyl-CoA + ADP + phosphate + H(+) [RHEA:13589]

Pathway: L-leucine degradation (amino-acid degradation) in Peromyscus maniculatus bairdii.
